Pentose and glucuronate interconversions - Campylobacter mucosalis
KEGG pathway cmuc00040
Organism: Campylobacter mucosalis (Prokaryotes > Bacteria > Campylobacterota > Campylobacter)
Genes are placed on KEGG's reference pathway by orthology. The organism may not use every step.
Class: Metabolism > Carbohydrate metabolism

[Reactions]
* UDP-glucose <=> UDP-glucuronate. UDP-glucose + H2O + 2 NAD+ <=> UDP-glucuronate + 2 NADH + 2 H+ (R00286, EC 1.1.1.22). Catalysed by UDPglucose 6-dehydrogenase: CMCT_0308.
* D-Glucose 1-phosphate => UDP-glucose. UTP + D-Glucose 1-phosphate <=> Diphosphate + UDP-glucose (R00289, EC 2.7.7.9). Catalysed by UTP--glucose-1-phosphate uridylyltransferase: galU (CMCT_0374).
* D-Ribulose 5-phosphate <=> D-Xylulose 5-phosphate (R01529, EC 5.1.3.1). Catalysed by ribulose-phosphate 3-epimerase: rpe (CMCT_1076).
* D-Ribulose 1-phosphate <=> Glycerone phosphate + Glycolaldehyde (R12696, EC 4.1.2.17). Catalysed by L-fuculose-phosphate aldolase: CMCT_1036.
